Organism: Homo sapiens

Components:
1. C19orf38 (Protein HIDE1, UniProt A8MVS5)
2. PTGFR (Prostaglandin F2-alpha receptor, UniProt P43088)
3. ALKBH7 (RNA demethylase ALKBH7, mitochondrial, UniProt Q9BT30)
4. DNAJC5 (DnaJ homolog subfamily C member 5, UniProt Q9H3Z4)
5. PLAAT1 (Phospholipase A and acyltransferase 1, UniProt Q9HDD0)

hu.MAP: huMAP3_12573.1
Evidence: machine learning method evidence used in automatic assertion (ECO:0008004)

Complex: Predicted complex ALKBH7-C19orf38-DNAJC5-PLAAT1 and others
Complex Portal accession: CPX-15440